Sterol regulatory element-binding proteins (SREBP) signaling
Organism: Gallus gallus. WikiPathways WP1982.
This pathway was inferred from Homo sapiens pathway WP1982.gpml (WP1982_r137619) with a 92.0% conversion rate.
Classified as: obsolete hypercholesterolemia; sterol regulatory element-binding protein signaling pathway; hepatocyte; fatty acid biosynthetic pathway; cholesterol biosynthetic pathway

Sterol regulatory element-binding proteins (SREBPs) are membrane-bound proteins that act as transcription factors. They regulate lipid, especially cholesterol, biosynthesis and uptake at a transcriptional level to maintain cellular lipid homeostasis. In addition, SREBP appears to be involved in a variety of other cellular processes. This pathway of SREBP focuses on the regulation of lipid metabolism by SREBP. The data on which this pathway is based, is derived from a variety of in vitro and in vivo studies using different species, including mouse, rat, hamster and human. 
This pathway served as the basis for a review about SREBP that was published in Genes and Nutrition: PubMed.

Proteins on this pathway have targeted assays available via the CPTAC Assay Portal.

Interactions (the order is not curated; it follows the arrows of the diagram):
1. INSIG1 -> degradation (stimulated by INS, UFAs; catalysed by AMFR)
2. SCAP [ER] binds SCAP:SREBF2:SREBF1 complex
3. SCAP:SREBF2:SREBF1 complex binds INSIG1:SCAP:INSIG2:SREBF2:SREBF1 complex (stimulated by Cholesterol; PMID 10889017, 15452130)
4. SCAP:SREBF2:SREBF1 complex binds SAR1A:SCAP:SREBF2:SREBF1:SAR1B complex (inhibited by RNF139)
5. SAR1A:SCAP:SREBF2:SREBF1:SAR1B complex binds SEC13:SEC23A:SEC23B:SEC24A:SEC24B:SEC24C:SEC24D:SAR1A:SCAP:SREBF2:SREBF1:SAR1B:SEC31A:SEC31B complex
6. SEC13:SEC23A:SEC23B:SEC24A:SEC24B:SEC24C:SEC24D:SAR1A:SCAP:SREBF2:SREBF1:SAR1B:SEC31A:SEC31B complex -> COPII coated vesicle (stimulated by AKT1, Glutamine)
7. COPII coated vesicle -> SCAP:SREBF2:SREBF1 complex
8. SCAP:SREBF2:SREBF1 complex cleaves SREBF1 (inhibited by FGF21 [nucleus], PUFAs; stimulated by MTOR, Glutamine; catalysed by MBTPS2 [golgi], MBTPS1 [golgi]; PMID 10500120)
9. SREBF1 binds SREBF1 [nucleus] (stimulated by KPNB1)
10. SREBF1 binds SREBF2 [nucleus]
11. SREBF1 [nucleus] modifies degradation (stimulated by GSK3, LPIN1, CDK8)
12. (SEC23A, SEC23B, SEC24A, SEC24B, SEC24C, SEC24D) binds SEC13:SEC23A:SEC23B:SEC24A:SEC24B:SEC24C:SEC24D:SAR1A:SCAP:SREBF2:SREBF1:SAR1B:SEC31A:SEC31B complex
13. RNF139 -> degradation (stimulated by Cholesterol)
14. Oxysterols [ER] stimulates LXR [nucleus]
15. (SEC13, SEC31A, SEC31B) binds SEC13:SEC23A:SEC23B:SEC24A:SEC24B:SEC24C:SEC24D:SAR1A:SCAP:SREBF2:SREBF1:SAR1B:SEC31A:SEC31B complex
16. (SAR1A, SAR1B) binds SAR1A:SCAP:SREBF2:SREBF1:SAR1B complex
17. PKA -| LXR [nucleus]
18. INS stimulates CDK8 (dashed line)
19. INS stimulates PIK3CA
20. PIK3CA stimulates AKT1
21. AKT1 -| GSK3
22. AKT1 stimulates MTOR
23. MTOR stimulates LXR [nucleus] (dashed line)
24. MTOR -| LPIN1
25. RBP4A stimulates PGC-1beta [nucleus]
26. Glutamine stimulates SP1 [nucleus] (dashed line)
27. Lipogenic enzymes is linked to (ACACA, GPAM, FASN, DBI, ACLY, MDH1, PPARG, ACSS1, SCD) + Fatty acid synthesis
28. SREBF1 [nucleus] -> (SREBF2, SREBF1) (stimulated by SIRT1, LXR [nucleus], Glucose; inhibited by FGF21 [nucleus])
29. (SREBF2, SREBF1) binds SCAP:SREBF2:SREBF1 complex
30. (SREBF2, SREBF1) is linked to SREBF2 [nucleus]
31. gga-mir-33-2 [nucleus] -| Fatty acid degradation
32. gga-mir-33-2 [nucleus] -| Cholesterol efflux
33. INSIG1 [nucleus] -> (INSIG1, INSIG2)
34. (INSIG1, INSIG2) binds INSIG1:SCAP:INSIG2:SREBF2:SREBF1 complex (stimulated by Oxysterols [ER])
35. ATF6 [nucleus] -| SREBF2 [nucleus]
36. Cholesterogenic enzymes -> Cholesterol synthesis (with (HMGCR, LSS, HMGCS1, MVD, IDI, FDPS, FDFT1, SQLE, CYP51A1))
37. Cholesterol synthesis -> Cholesterol
38. Lipoprotein metabolism -> Cholesterol uptake (with (LPL, LDLR, SCARB1))
39. Cholesterol uptake -> Cholesterol
40. SIRT1 -| SREBF1
41. SIRT1 stimulates AMPK (PRKAA2, PRKAG2, PRKAG3, PRKAB2, PRKAA1, PRKAB1, PRKAG1); AMPK (PRKAA2, PRKAG2, PRKAG3, PRKAB2, PRKAA1, PRKAB1, PRKAG1) stimulates SIRT1
42. AMPK (PRKAA2, PRKAG2, PRKAG3, PRKAB2, PRKAA1, PRKAB1, PRKAG1) -| SREBF1
43. miRNA33a [nucleus] -| Cholesterol efflux
44. INSIG2 [nucleus] -> (INSIG1, INSIG2)
45. Cofactor [nucleus] is linked to Cofactor [nucleus]
46. SRE [nucleus] is linked to SRE [nucleus]
47. SRE [nucleus] drives transcription or translation of Gene [nucleus]
48. Gene [nucleus] is linked to Gene [nucleus]
49. SRE [nucleus] drives transcription or translation of Cholesterogenic enzymes; Lipoprotein metabolism (miRNA33a, INSIG2, SREBF2)

Also drawn, without a connecting line: (NFYA, CREB1, SP1, YY2, ARC105)

Genes and proteins (65): SCAP, CDK8, INS, PRKAA2, CATHL1, PRKAG2, AKT1, AMFR, PRKAG3, KPNB1, SREBF2, gga-mir-33-2, PIK3CA, INSIG1, LPIN1, NFYA, PRKAB2, RNF139, SREBF1, ATF6, PRKAA1, MBTPS1, PRKAB1, RBP4A, PRKAG1, MTOR, HMGCR, SIRT1, INSIG2, SAR1A, SAR1B, SEC23A, SEC23B, SEC24A, SEC24B, SEC24C, SEC24D, SEC13, SEC31A, SEC31B, MBTPS2, CREB1, SP1, YY2, ARC105, LSS, HMGCS1, MVD, IDI, FDPS, FDFT1, SQLE, CYP51A1, LPL, LDLR, SCARB1, ACACA, GPAM, FASN, DBI, ACLY, MDH1, PPARG, ACSS1, SCD

Metabolites: Glucose, PUFAs, Cholesterol, UFAs, Glutamine, Oxysterols

Diagram labels: Legend; Stimulation; Inhibition; Catalysis; Cleavage; Transcription-Translation; Up regulation; Exact mechanism unknown; Positive effect; Negative effect; Nucleus; Golgi
Notes on components:
- PUFAs: Inhibition of SREBP1 processing
- ARC105: activator recruited cofactor (ARC)-mediator activator complex
Literature for components:
- SCAP: PMID 11358865
- CDK8: PMID 22684109
- INS: PMID 19158095, 19759400
- Glucose: PMID 22031849, 21240525
- PUFAs: PMID 20145241
- AKT1: PMID 20117946
- AMFR: PMID 17043353
- KPNB1: PMID 10397761
- UFAs: PMID 18835813
- Glutamine: PMID 21696544
- gga-mir-33-2: PMID 22436747
- LPIN1: PMID 21816276
- LXR: PMID 15266058, 16831124
- Oxysterols: PMID 17428920
- RNF139: PMID 19706601
- ATF6: PMID 14765107
- MBTPS1: PMID 9488713
- FGF21: PMID 21664250
- GSK3: PMID 19126544
- RBP4A: PMID 23300015
- miRNA33a: PMID 22436747
- MTOR: PMID 20670887, 22927400
- SIRT1: PMID 20817729, 20103737, 20595232
- SREBF1: PMID 8402897, 22154484
- MBTPS2: PMID 10805775
- SP1: PMID 11591434
- YY2: PMID 10318878, 10224053
- PGC-1beta: PMID 15680331
- ARC105: PMID 16799563
- SIRT1: PMID 22984430
References:
- Dif N et al. (2006) Insulin activates human sterol-regulatory-element-binding protein-1c (SREBP-1c) promoter through SRE motifs. Biochem J. PMID 16831124
- Ye J et al. (2000) Asparagine-proline sequence within membrane-spanning segment of SREBP triggers intramembrane cleavage by site-2 protease. Proc Natl Acad Sci U S A. PMID 10805775
- Brown MS et al. (1999) A proteolytic pathway that controls the cholesterol content of membranes, cells, and blood. Proc Natl Acad Sci U S A. PMID 10500120
- Krycer JR et al. (2010) The Akt-SREBP nexus: cell signaling meets lipid metabolism. Trends Endocrinol Metab. PMID 20117946
- Takeuchi Y et al. (2010) Polyunsaturated fatty acids selectively suppress sterol regulatory element-binding protein-1 through proteolytic processing and autoloop regulatory circuit. J Biol Chem. PMID 20145241
- Uttarwar L et al. (2011) SREBP-1 Activation by Glucose Mediates TGFخ² Upregulation in Mesangial Cells. Am J Physiol Renal Physiol. PMID 22031849
- Nagoshi E et al. (1999) Nuclear import of sterol regulatory element-binding protein-2, a basic helix-loop-helix-leucine zipper (bHLH-Zip)-containing transcription factor, occurs through the direct interaction of importin beta with HLH-Zip. Mol Biol Cell. PMID 10397761
- Gong Y et al. (2006) Sterol-regulated ubiquitination and degradation of Insig-1 creates a convergent mechanism for feedback control of cholesterol synthesis and uptake. Cell Metab. PMID 16399501
- Shimano H (2001) Sterol regulatory element-binding proteins (SREBPs): transcriptional regulators of lipid synthetic genes. Prog Lipid Res. PMID 11591434
- Radhakrishnan A et al. (2000) Chemical activity of cholesterol in membranes. Biochemistry. PMID 10889017
- Bengoechea-Alonso MT et al. (2009) A phosphorylation cascade controls the degradation of active SREBP1. J Biol Chem. PMID 19126544
- Yellaturu CR et al. (2009) Insulin enhances the biogenesis of nuclear sterol regulatory element-binding protein (SREBP)-1c by posttranscriptional down-regulation of Insig-2A and its dissociation from SREBP cleavage-activating protein (SCAP).SREBP-1c complex. J Biol Chem. PMID 19759400
- Zhang Y et al. (2011) The link between fibroblast growth factor 21 and sterol regulatory element binding protein 1c during lipogenesis in hepatocytes. Mol Cell Endocrinol. PMID 21664250
- Sun LP et al. (2005) Insig required for sterol-mediated inhibition of Scap/SREBP binding to COPII proteins in vitro. J Biol Chem. PMID 15899885
- Jeon TI et al. (2012) SREBPs: metabolic integrators in physiology and metabolism. Trends Endocrinol Metab. PMID 22154484
- Chen G et al. (2004) Central role for liver X receptor in insulin-mediated activation of Srebp-1c transcription and stimulation of fatty acid synthesis in liver. Proc Natl Acad Sci U S A. PMID 15266058
- Adams CM et al. (2004) Cholesterol and 25-hydroxycholesterol inhibit activation of SREBPs by different mechanisms, both involving SCAP and Insigs. J Biol Chem. PMID 15452130
- Lee JN et al. (2008) Unsaturated fatty acids inhibit proteasomal degradation of Insig-1 at a postubiquitination step. J Biol Chem. PMID 18835813
- Ruderman NB et al. (2010) AMPK and SIRT1: a long-standing partnership? Am J Physiol Endocrinol Metab. PMID 20103737
- Rottiers V et al. (2012) MicroRNAs in metabolism and metabolic disorders. Nat Rev Mol Cell Biol. PMID 22436747
- Irisawa M et al. (2009) The sterol-sensing endoplasmic reticulum (ER) membrane protein TRC8 hampers ER to Golgi transport of sterol regulatory element-binding protein-2 (SREBP-2)/SREBP cleavage-activated protein and reduces SREBP-2 cleavage. J Biol Chem. PMID 19706601
- Xia M et al. (2013) Retinol binding protein 4 stimulates hepatic SREBP-1 and increases lipogenesis through PGC-1beta-dependent pathway. Hepatology. PMID 23300015
- Lee JN et al. (2006) Sterol-regulated degradation of Insig-1 mediated by the membrane-bound ubiquitin ligase gp78. J Biol Chem. PMID 17043353
- Hao J et al. (2011) PI3K/Akt pathway mediates high glucose-induced lipogenesis and extracellular matrix accumulation in HKC cells through regulation of SREBP-1 and TGF-خ²1. Histochem Cell Biol. PMID 21240525
- Inoue J et al. (2011) Glutamine stimulates the gene expression and processing of sterol regulatory element binding proteins, thereby increasing the expression of their target genes. FEBS J. PMID 21696544
- Düvel K et al. (2010) Activation of a metabolic gene regulatory network downstream of mTOR complex 1. Mol Cell. PMID 20670887
- Yamamoto T et al. (2007) Protein kinase A suppresses sterol regulatory element-binding protein-1C expression via phosphorylation of liver X receptor in the liver. J Biol Chem. PMID 17296605
- Sakai J et al. (1998) Cleavage of sterol regulatory element-binding proteins (SREBPs) at site-1 requires interaction with SREBP cleavage-activating protein. Evidence from in vivo competition studies. J Biol Chem. PMID 9488713
- Lin J et al. (2005) Hyperlipidemic effects of dietary saturated fats mediated through PGC-1beta coactivation of SREBP. Cell. PMID 15680331
- Yokoyama C et al. (1993) SREBP-1, a basic-helix-loop-helix-leucine zipper protein that controls transcription of the low density lipoprotein receptor gene. Cell. PMID 8402897
- Bennett MK et al. (1999) Co-stimulation of promoter for low density lipoprotein receptor gene by sterol regulatory element-binding protein and Sp1 is specifically disrupted by the yin yang 1 protein. J Biol Chem. PMID 10224053
- Defour A et al. (2012) Sirtuin 1 regulates SREBP-1c expression in a LXR-dependent manner in skeletal muscle. PLoS One. PMID 22984430
- Peterson TR et al. (2011) mTOR complex 1 regulates lipin 1 localization to control the SREBP pathway. Cell. PMID 21816276
- Owen JL et al. (2012) Insulin stimulation of SREBP-1c processing in transgenic rat hepatocytes requires p70 S6-kinase. Proc Natl Acad Sci U S A. PMID 22927400
- Li Y et al. (2011) AMPK phosphorylates and inhibits SREBP activity to attenuate hepatic steatosis and atherosclerosis in diet-induced insulin-resistant mice. Cell Metab. PMID 21459323
- Ponugoti B et al. (2010) SIRT1 deacetylates and inhibits SREBP-1C activity in regulation of hepatic lipid metabolism. J Biol Chem. PMID 20817729
- Zeng L et al. . PMID 14765107
- Daemen S et al. (2013) A pathway approach to investigate the function and regulation of SREBPs. Genes Nutr. PMID 23516131
- Yellaturu CR et al. (2009) Insulin enhances post-translational processing of nascent SREBP-1c by promoting its phosphorylation and association with COPII vesicles. J Biol Chem. PMID 19158095
- Walker AK et al. (2010) Conserved role of SIRT1 orthologs in fasting-dependent inhibition of the lipid/cholesterol regulator SREBP. Genes Dev. PMID 20595232
- Zhao X et al. (2012) Regulation of lipogenesis by cyclin-dependent kinase 8-mediated control of SREBP-1. J Clin Invest. PMID 22684109
- Matsuda M et al. (2001) SREBP cleavage-activating protein (SCAP) is required for increased lipid synthesis in liver induced by cholesterol deprivation and insulin elevation. Genes Dev. PMID 11358865
- Radhakrishnan A et al. (2007) Sterol-regulated transport of SREBPs from endoplasmic reticulum to Golgi: oxysterols block transport by binding to Insig. Proc Natl Acad Sci U S A. PMID 17428920
- Ericsson J et al. (1999) YY1 is a negative regulator of transcription of three sterol regulatory element-binding protein-responsive genes. J Biol Chem. PMID 10318878
- Yang F et al. (2006) An ARC/Mediator subunit required for SREBP control of cholesterol and lipid homeostasis. Nature. PMID 16799563
- Engelking LJ et al. (2004) Overexpression of Insig-1 in the livers of transgenic mice inhibits SREBP processing and reduces insulin-stimulated lipogenesis. J Clin Invest. PMID 15085196
- Sato R (2010) Sterol metabolism and SREBP activation. Arch Biochem Biophys. PMID 20541520